Organism: Arabidopsis thaliana
Source: MapMan bin assignment (Mercator4 X4, Ensembl Plants 39)

Genes assigned to this bin (2):
- SQS1 (squalene synthase 1)
- SQS2 (squalene synthase 2)

MapMan bin: Secondary metabolism > terpenoids > terpenoid synthesis > cycloartenol synthesis > squalene synthase
Identifier: 9.1.3.3.1
Parent bin: Secondary metabolism > terpenoids > terpenoid synthesis > cycloartenol synthesis
